Riboflavin/FAD biosynthesis in Devosia A16

Genome GCF_001402915.1 (Alphaproteobacteria); 2 of 12 orthologous groups present.

- ArfB, 2-amino-5-formylamino-6-ribosylaminopyrimidin-4-one 5'-monophosphate deformylase (COG1402; EC 3.5.1.102): APS40_RS12160 (WP_055049644.1, 243 aa), APS40_RS17575 (WP_055048290.1, 264 aa)
  2-amino-5-formylamino-6-(5-phospho-D-ribosylamino)pyrimidin-4(3H)-one + H2O = 2,5-diamino-6-(1-D-ribosylamino)pyrimidin-4(3H)-one 5'-phosphate + formate + H(+)
- RibF1, FAD synthase (COG0196; EC 2.7.7.2): APS40_RS17055 (WP_055048195.1, 324 aa)
  FMN + ATP + H(+) = FAD + diphosphate
Not found in this genome: ribA (COG0807), gch3 (COG2429), RibD1 (COG0117), RibD2 (COG1985), RibB (COG0108), RibE (COG0054), RibC (COG0307), RibCA (COG1731), RifK (COG1339), RibL (COG0615)
